Hydrolases: acting on carbon-nitrogen bonds, other than peptide bonds (EC 3.5) in the metabolic network rhea_CENSY of Cenarchaeum symbiosum (strain A)

- glutaminase: L-glutamine + H2O <=> NH4(+) + L-glutamate [generic compartment 1]. Genes: CENSYa_0065. EC 3.5.1.2, 4.3.3.6
- phosphoribosyl-AMP cyclohydrolase: 1-(5-phospho-beta-D-ribosyl)-5-[(5-phospho-beta-D-ribosylamino)methylideneamino]imidazole-4-carboxamide <=> 1-(5-phospho-beta-D-ribosyl)-5'-AMP + H2O [generic compartment 1]. Genes: CENSYa_2043. EC 3.5.4.19
- adenine deaminase: adenine + H(+) + H2O <=> NH4(+) + hypoxanthine [generic compartment 1]. Genes: CENSYa_2000. EC 3.5.4.2
- methenyltetrahydrofolate cyclohydrolase: (6R)-10-formyltetrahydrofolate + H(+) <=> (6R)-5,10-methenyltetrahydrofolate + H2O [generic compartment 1]. Genes: CENSYa_0115. EC 3.5.4.9
